Pathway: Tyrosine metabolism - Natronosalvus rutilus
KEGG pathway sawl00350
Organism: Natronosalvus rutilus (Prokaryotes > Archaea > Methanobacteriota > Natronosalvus)
The steps and any description are KEGG's general ones. This genome's genes are matched to them by orthology.
Class: Metabolism > Amino acid metabolism

Reactions
  L-Tyrosine <=> 3-(4-Hydroxyphenyl)pyruvate. L-Tyrosine + 2-Oxoglutarate <=> 3-(4-Hydroxyphenyl)pyruvate + L-Glutamate (R00734, EC 2.6.1.1, 2.6.1.9). Catalysed by aspartate aminotransferase: NGM29_10985, NGM29_16815, NGM29_18635, NGM29_17585; histidinol-phosphate aminotransferase: hisC (NGM29_14310).
  L-Tyrosine => Tyramine. L-Tyrosine <=> Tyramine + CO2 (R00736, EC 4.1.1.25). Catalysed by tyrosine decarboxylase / aspartate 1-decarboxylase: mfnA (NGM29_07930).
  Succinate semialdehyde => Succinate. Succinate semialdehyde + NAD+ + H2O <=> Succinate + NADH + H+ (R00713, EC 1.2.1.16). Catalysed by succinate-semialdehyde dehydrogenase / glutarate-semialdehyde dehydrogenase: NGM29_06615, NGM29_12790, NGM29_18345.
  Succinate semialdehyde => Succinate. Succinate semialdehyde + NADP+ + H2O <=> Succinate + NADPH + H+ (R00714, EC 1.2.1.16, 1.2.1.79). Catalysed by succinate-semialdehyde dehydrogenase / glutarate-semialdehyde dehydrogenase: NGM29_06615, NGM29_12790, NGM29_18345.
  3,4-Dihydroxyphenylethyleneglycol <=> 3,4-Dihydroxymandelaldehyde. 3,4-Dihydroxyphenylethyleneglycol + NAD+ <=> 3,4-Dihydroxymandelaldehyde + NADH + H+ (R04880, EC 1.1.1.1). Catalysed by alcohol dehydrogenase: NGM29_18850.
